Pathway: Vitamin B6 metabolism - Coprobacter fastidiosus
KEGG pathway cfas00750
Organism: Coprobacter fastidiosus (Prokaryotes > Bacteria > Bacteroidota > Coprobacter)
Genes are placed on KEGG's reference pathway by orthology. The organism may not use every step.
Class: Metabolism > Metabolism of cofactors and vitamins

Reactions:
  4-Phospho-D-erythronate <=> 2-Oxo-3-hydroxy-4-phosphobutanoate. 4-Phospho-D-erythronate + NAD+ <=> 2-Oxo-3-hydroxy-4-phosphobutanoate + NADH + H+ (R04210, EC 1.1.1.290). Catalysed by erythronate-4-phosphate dehydrogenase: pdxB (Cfast33896_16850).
  2-Oxo-3-hydroxy-4-phosphobutanoate <=> O-Phospho-4-hydroxy-L-threonine. O-Phospho-4-hydroxy-L-threonine + 2-Oxoglutarate <=> 2-Oxo-3-hydroxy-4-phosphobutanoate + L-Glutamate (R05085, EC 2.6.1.52). Catalysed by phosphoserine aminotransferase: serC (Cfast33896_08030).
  3-Amino-2-oxopropyl phosphate => Pyridoxine phosphate. 3-Amino-2-oxopropyl phosphate + 1-Deoxy-D-xylulose 5-phosphate <=> Pyridoxine phosphate + Orthophosphate + 2 H2O (R05838, EC 2.6.99.2). Catalysed by pyridoxine 5-phosphate synthase: Cfast33896_21570.
  O-Phospho-4-hydroxy-L-threonine => 4-Hydroxy-L-threonine. O-Phospho-4-hydroxy-L-threonine + H2O <=> 4-Hydroxy-L-threonine + Orthophosphate (R05086, EC 4.2.3.1). Catalysed by threonine synthase: thrC (Cfast33896_13060).
